# Amino acid metabolism > biosynthesis > aspartate family > aspartate-derived amino acids > lysine > LL-diaminopimelate aminotransferase

Organism: Miscanthus sinensis
Source: MapMan bin assignment (PLAZA 5.0)

Genes assigned to this bin (3):
- Misin01G388300
- Misin07G060300
- Misin08G063500

Identifier: 4.1.2.2.3.3
Parent bin: Amino acid metabolism > biosynthesis > aspartate family > aspartate-derived amino acids > lysine
